Organism: Stenotrophomonas tumulicola. Proteins placed by automatic annotation (unreviewed entries).

Sub-pathway: protein N(6)-(lipoyl)lysine from octanoyl-[acyl-carrier-protein]
Step 1 of 2: lipoyl(octanoyl) transferase (EC 2.3.1.181). Genes: lipB (H4O11_07145, A0A7W3FL50)
  octanoyl-[ACP] + L-lysyl-[protein] = N(6)-octanoyl-L-lysyl-[protein] + holo-[ACP] + H(+) [RHEA:17665]
Step 2 of 2: lipoyl synthase (EC 2.8.1.8). Genes: lipA (H4O11_07150, A0A7W3FL48)
  [[Fe-S] cluster scaffold protein carrying a second [4Fe-4S](2+) cluster] + N(6)-octanoyl-L-lysyl-[protein] + 2 oxidized [2Fe-2S]-[ferredoxin] + 2 S-adenosyl-L-methionine + 4 H(+) = [[Fe-S] cluster scaffold protein] + N(6)-[(R)-dihydrolipoyl]-L-lysyl-[protein] + 4 Fe(3+) + 2 hydrogen sulfide + 2 5'-deoxyadenosine + 2 L-methionine + 2 reduced [2Fe-2S]-[ferredoxin] [RHEA:16585]

Pathway: protein lipoylation via endogenous pathway (protein modification) in Stenotrophomonas tumulicola.
